TCA cycle in Gaetbulibacter saemankumensis DSM 17032
Subsystem of EMBL GEMs Gaetbulibacter saemankumensis DSM 17032, a genome-scale metabolic model of Gaetbulibacter saemankumensis DSM 17032. It holds 3 reactions and 5 genes.
The model file names no subsystems; reactions are grouped by the subsystem or pathway that their identifiers have in BiGG, VMH, KEGG or MetaCyc, so a group may be only a fragment of its pathway.

reaction | equation | compartment | EC | gene rule | PMID
PC: Pyruvate carboxylase | ATP + Bicarbonate + Pyruvate => ADP + H+ + Oxaloacetate + Phosphate | cytosol | 6.4.1.1 | WP_027137545.1 or (WP_027137545.1 and WP_027138006.1) | -
PDHcr: Pyruvate dehydrogenase (dihydrolipoamide dehydrogenase) reversible | NAD+ + Dihydrolipoamide => H+ + NADH + Lipoamide | cytosol | 1.8.1.4 | WP_027137314.1 or WP_035483547.1 | -
AKGDa: Oxoglutarate dehydrogenase (lipoamide) | 2-Oxoglutarate + H+ + Lipoamide <=> CO2 + S Succinyldihydrolipoamide | cytosol | 1.2.4.2 | WP_027137825.1 | -

Genes: WP_027137825.1, WP_027137545.1, WP_027138006.1, WP_027137314.1, WP_035483547.1